EMBL GEMs Desulfovibrio hydrothermalis AM13 DSM 14728: Amino acids and related molecules
Organism: Desulfovibrio hydrothermalis AM13 DSM 14728
15 reactions and 10 genes.
The model file names no subsystems; reactions are grouped by the subsystem or pathway that their identifiers have in BiGG, VMH, KEGG or MetaCyc, so a group may be only a fragment of its pathway.

reaction | equation | compartment | EC | gene rule | PMID
Acetylornithine deacetylase | N2-Acetyl-L-ornithine + H2O -> Acetate + L Ornithine | cytosol | 3.5.1.14, 3.5.1.16 | - | -
N6 acetyl LL 2 6 diaminoheptanedioate amidohydrolase | H2O + N6 Acetyl LL 2 6 diaminopimelate <-> LL-2,6-Diaminoheptanedioate + Acetate | cytosol | - | - | -
Ornithine carbamoyltransferase | Carbamoyl phosphate + L Ornithine <-> L-Citrulline + H+ + Phosphate | cytosol | 2.1.3.3 | WP_015337279.1 | -
Ornithine transaminase | 2-Oxoglutarate + L Ornithine -> L-Glutamate + L-Glutamate 5-semialdehyde | cytosol | 2.6.1.13 | WP_015335220.1 | -
Acetyl L L diaminopimelate aminotransferase | L-Glutamate + N Acetyl L 2 amino 6 oxopimelate -> 2-Oxoglutarate + N6 Acetyl LL 2 6 diaminopimelate | cytosol | - | WP_015336497.1 | -
Histidinol phosphate transaminase | L-Glutamate + 3-(Imidazol-4-yl)-2-oxopropyl phosphate -> 2-Oxoglutarate + H+ + L-Histidinol phosphate | cytosol | 2.6.1.9 | WP_015335449.1 or WP_015337503.1 | -
Tetrahydrodipicolinate acetyltransferase | Acetyl-CoA + H2O + 2,3,4,5-Tetrahydrodipicolinate -> Coenzyme A + N Acetyl L 2 amino 6 oxopimelate | cytosol | 2.3.1.-, 2.3.1.89 | WP_015335810.1 | -
Dihydroxy acid dehydratase  2 3 dihydroxy 3 methylpentanoate | (R)-2,3-Dihydroxy-3-methylpentanoate -> H2O + R 2 Oxo 3 methylpentanoate | cytosol | - | WP_015335684.1 | -
Isoleucine dehydrogenase | H2O + L-Isoleucine + Nicotinamide adenine dinucleotide <-> H+ + Nicotinamide adenine dinucleotide - reduced + Ammonium + R 2 Oxo 3 methylpentanoate | cytosol | 1.4.1.20, 1.4.1.9 | - | -
Imidazole glycerol 3 phosphate synthase | L-Glutamine + 5-[(5-phospho-1-deoxyribulos-1-ylamino)methylideneamino]-1-(5-phosphoribosyl)imidazole-4-carboxamide -> 5-Amino-1-(5-Phospho-D-ribosyl)imidazole-4-carboxamide + D-erythro-1-(Imidazol-4-yl)glycerol 3-phosphate + L-Glutamate + 2 H+ | cytosol | 2.4.2.-, 4.1.3.-, 4.3.2. | WP_015337504.1 | -
Imidazoleglycerol phosphate dehydratase | D-erythro-1-(Imidazol-4-yl)glycerol 3-phosphate + H+ -> H2O + 3-(Imidazol-4-yl)-2-oxopropyl phosphate | cytosol | 4.2.1.19 | WP_015334709.1 | -
L methionine R oxide reductase  trdrd | Reduced thioredoxin + L methionine R oxide -> H2O + L-Methionine + Oxidized thioredoxin | cytosol | - | WP_015338062.1 | -
L methionine R oxide  H2O2 | Hydrogen peroxide + L-Methionine -> H2O + L methionine R oxide | cytosol | - | WP_015338062.1 | -
L methionine S oxide reductase  H2O2 | Hydrogen peroxide + L-Methionine -> H2O + L Methionine S oxide | cytosol | - | WP_015338062.1 | -
L methionine S oxide reductase  trdrd | Reduced thioredoxin + L Methionine S oxide -> H2O + L-Methionine + Oxidized thioredoxin | cytosol | 1.8.4.13, 1.8.4.14 | WP_015338062.1 | -